A KEGG organism pathway
Organism: Orrella dioscoreae (Prokaryotes > Bacteria > Betaproteobacteria > Orrella)
The steps and any description are KEGG's general ones. This genome's genes are matched to them by orthology.

Reaction sequence 1
1. Pantothenate => D-4'-Phosphopantothenate. ATP + Pantothenate <=> ADP + D-4'-Phosphopantothenate (R03018, EC 2.7.1.33). Catalysed by type III pantothenate kinase: ODI_R4326.
2. D-4'-Phosphopantothenate => (R)-4'-Phosphopantothenoyl-L-cysteine. CTP + D-4'-Phosphopantothenate + L-Cysteine <=> CMP + Diphosphate + (R)-4'-Phosphopantothenoyl-L-cysteine (R04231, EC 6.3.2.5). Catalysed by phosphopantothenoylcysteine decarboxylase / phosphopantothenate---cysteine ligase: ODI_R1795.
3. (R)-4'-Phosphopantothenoyl-L-cysteine => Pantetheine 4'-phosphate. (R)-4'-Phosphopantothenoyl-L-cysteine <=> Pantetheine 4'-phosphate + CO2 (R03269, EC 4.1.1.36). Catalysed by phosphopantothenoylcysteine decarboxylase / phosphopantothenate---cysteine ligase: ODI_R1795.
4. Pantetheine 4'-phosphate <=> Dephospho-CoA. ATP + Pantetheine 4'-phosphate <=> Diphosphate + Dephospho-CoA (R03035, EC 2.7.7.3). Catalysed by pantetheine-phosphate adenylyltransferase: ODI_R3676.
5. Dephospho-CoA => CoA. ATP + Dephospho-CoA <=> ADP + CoA (R00130, EC 2.7.1.24). Catalysed by dephospho-CoA kinase: ODI_R4020.

Reaction sequence 2 (genes listed for only part of it)
1. L-Valine <=> 3-Methyl-2-oxobutanoic acid. L-Valine + 2-Oxoglutarate <=> 3-Methyl-2-oxobutanoic acid + L-Glutamate (R01214, EC 2.6.1.42). Catalysed by branched-chain amino acid aminotransferase: ODI_R3514.
2. 3-Methyl-2-oxobutanoic acid => 2-Dehydropantoate. 5,10-Methylenetetrahydrofolate + 3-Methyl-2-oxobutanoic acid + H2O <=> Tetrahydrofolate + 2-Dehydropantoate (R01226, EC 2.1.2.11). Catalysed by 3-methyl-2-oxobutanoate hydroxymethyltransferase: ODI_R0015.
3. 2-Dehydropantoate <=> (R)-Pantoate. Reaction R02472. No gene is listed for this step.
4. New starting compound: L-Aspartate => beta-Alanine. L-Aspartate <=> beta-Alanine + CO2 (R00489, EC 4.1.1.11). Catalysed by aspartate 1-decarboxylase: ODI_R1926.
5. (R)-Pantoate + beta-Alanine => Pantothenate. ATP + (R)-Pantoate + beta-Alanine <=> AMP + Diphosphate + Pantothenate (R02473, EC 6.3.2.1). Catalysed by pantoate--beta-alanine ligase: ODI_R4039.

Further reactions
* 3-Aminopropanal => beta-Alanine. 3-Aminopropanal + NAD+ + H2O <=> beta-Alanine + NADH + H+ (R00904, EC 1.2.1.3). Catalysed by aldehyde dehydrogenase (NAD+): ODI_R0410, ODI_R0830, ODI_R1710, ODI_R2991.
* CoA + Apo-[acyl-carrier protein] => Acyl-carrier protein + Adenosine 3',5'-bisphosphate. CoA + Apo-[acyl-carrier protein] <=> Adenosine 3',5'-bisphosphate + Acyl-carrier protein (R01625, EC 2.7.8.7, 2.7.8.-). Catalysed by holo-[acyl-carrier protein] synthase: ODI_R2444, ODI_R2795; 4'-phosphopantetheinyl transferase: ODI_R1507.
* Pyruvate => (S)-2-Acetolactate. (S)-2-Acetolactate + CO2 <=> 2 Pyruvate (R00226, EC 2.2.1.6). Catalysed by acetolactate synthase I/II/III large subunit: ODI_R0187, ODI_R0538, ODI_R0739, ODI_R1189, ODI_R3286, ODI_R3821; acetolactate synthase I/III small subunit: ODI_R1190.
* (S)-2-Acetolactate => (R)-2,3-Dihydroxy-3-methylbutanoate. (R)-2,3-Dihydroxy-3-methylbutanoate + NADP+ <=> (S)-2-Acetolactate + NADPH + H+ (R04439, EC 1.1.1.86). Catalysed by ketol-acid reductoisomerase: ODI_R1191.
* (R)-2,3-Dihydroxy-3-methylbutanoate => 3-Methyl-2-oxobutanoic acid. (R)-2,3-Dihydroxy-3-methylbutanoate <=> 3-Methyl-2-oxobutanoic acid + H2O (R04441, EC 4.2.1.9). Catalysed by dihydroxy-acid dehydratase: ODI_R0923, ODI_R4403.
* 3-Ureidopropionate => beta-Alanine. 3-Ureidopropionate + H2O <=> beta-Alanine + CO2 + Ammonia (R00905, EC 3.5.1.6). Catalysed by beta-ureidopropionase / N-carbamoyl-L-amino-acid hydrolase: ODI_R0898, ODI_R1648, ODI_R3464, ODI_R3511, ODI_R3632.
* Pantetheine => Pantetheine 4'-phosphate. ATP + Pantetheine <=> ADP + Pantetheine 4'-phosphate (R02971, EC 2.7.1.33). Catalysed by type III pantothenate kinase: ODI_R4326.
* N-((R)-Pantothenoyl)-L-cysteine => (R)-4'-Phosphopantothenoyl-L-cysteine. ATP + N-((R)-Pantothenoyl)-L-cysteine <=> ADP + (R)-4'-Phosphopantothenoyl-L-cysteine (R04391, EC 2.7.1.33). Catalysed by type III pantothenate kinase: ODI_R4326.

Compounds on the reference map, across all species
CoA; Pyruvate; L-Aspartate; Adenosine 3',5'-bisphosphate; L-Cysteine; beta-Alanine; Uracil; 3-Methyl-2-oxobutanoic acid; L-Valine; Acyl-carrier protein; 5,6-Dihydrouracil; (R)-Pantoate; Spermine; Pantetheine; Pantothenate; Dephospho-CoA; 2-Dehydropantoate; (R)-4-Dehydropantoate; (R)-3,3-Dimethylmalate; Pantetheine 4'-phosphate; 3-Ureidopropionate; D-4'-Phosphopantothenate; Apo-[acyl-carrier protein]; N-((R)-Pantothenoyl)-L-cysteine; (R)-2,3-Dihydroxy-3-methylbutanoate; (R)-4'-Phosphopantothenoyl-L-cysteine; 3-Aminopropanal; Pantothenol; (S)-2-Acetolactate; (R)-4-Phosphopantoate

Name of this pathway: Pantothenate and CoA biosynthesis - Orrella dioscoreae
KEGG pathway odi00770
Class: Metabolism > Metabolism of cofactors and vitamins

Modules complete in this genome
* Valine/isoleucine biosynthesis, pyruvate => valine / 2-oxobutanoate => isoleucine (M00019)
* Coenzyme A biosynthesis, pantothenate => CoA (M00120)

Related pathways
* Glycolysis / Gluconeogenesis; Pyrimidine metabolism; Alanine, aspartate and glutamate metabolism; Cysteine and methionine metabolism; Arginine and proline metabolism; beta-Alanine metabolism; Propanoate metabolism
